Glutathione biosynthesis in Smittium culicis

Class: Sulfur metabolism. Proteins placed by automatic annotation (unreviewed entries).

Sub-pathway: glutathione from L-cysteine and L-glutamate
Step 1 of 2: glutamate--cysteine ligase (EC 6.3.2.2). Genes: AYI70_g6675 (A0A1R1XP00), AYI70_g4938 (A0A1R1XWQ2), AYI69_g3322 (A0A1R1YK00)
  L-cysteine + L-glutamate + ATP = gamma-L-glutamyl-L-cysteine + ADP + phosphate + H(+) [RHEA:13285]

Not placed at a step:
Other members. Genes: AYI69_g8724 (A0A1R1XHM2)
